# RNA processing > organelle machinery > pre-mRNA splicing > plastidial RNA splicing > splicing factor (CFM2)

Organism: Lolium perenne
Source: MapMan bin assignment (PLAZA 5.0)

Genes assigned to this bin (1):
- V3.Lp_chr2_0G16008

Identifier: 16.11.4.1.2
Parent bin: RNA processing > organelle machinery > pre-mRNA splicing > plastidial RNA splicing
